Galactose metabolism in Naematelia encephala

Class: Carbohydrate metabolism. Proteins placed by automatic annotation (unreviewed entries).

Member: galactokinase (EC 2.7.1.6). Genes: BCR39DRAFT_207555 (A0A1Y2B0D8)
  alpha-D-galactose + ATP = alpha-D-galactose 1-phosphate + ADP + H(+) [RHEA:13553]
Member: UDP-glucose--hexose-1-phosphate uridylyltransferase (EC 2.7.7.12). Genes: BCR39DRAFT_545330 (A0A1Y2AQY1)
  alpha-D-galactose 1-phosphate + UDP-alpha-D-glucose = alpha-D-glucose 1-phosphate + UDP-alpha-D-galactose [RHEA:13989]
Member: UDP-glucose 4-epimerase (EC 5.1.3.2). Genes: BCR39DRAFT_512447 (A0A1Y2BM31)
  UDP-alpha-D-glucose = UDP-alpha-D-galactose [RHEA:22168]
